Menaquinone biosynthesis in Paenibacillus cremeus

Class: Quinol/quinone metabolism. Proteins placed by automatic annotation (unreviewed entries).

Sub-pathway: menaquinol from 1,4-dihydroxy-2-naphthoate
Step 2 of 2: demethylmenaquinone methyltransferase (EC 2.1.1.163). Genes: menG (FPZ49_02605, A0A559KHT8)
  a 2-demethylmenaquinol + S-adenosyl-L-methionine = a menaquinol + S-adenosyl-L-homocysteine + H(+) [RHEA:42640]

Not placed at a step:
Member: futalosine hydrolase (EC 3.2.2.26). Genes: mqnB (FPZ49_17325, A0A559K8Z0)
  futalosine + H2O = dehypoxanthine futalosine + hypoxanthine [RHEA:25904]
Member: aminodeoxyfutalosine synthase (EC 2.5.1.120). Genes: mqnE (FPZ49_17985, A0A559K8Q4)
  3-[(1-carboxyvinyl)-oxy]benzoate + S-adenosyl-L-methionine + H2O = 6-amino-6-deoxyfutalosine + hydrogencarbonate + L-methionine + H(+) [RHEA:33075]
Member: cyclic dehypoxanthinyl futalosine synthase (EC 1.21.98.1). Genes: mqnC (FPZ49_22840, A0A559K6G2)
  dehypoxanthine futalosine + S-adenosyl-L-methionine = cyclic dehypoxanthinylfutalosinate + 5'-deoxyadenosine + L-methionine + H(+) [RHEA:33083]
Member: 5,8-dihydroxy-2-naphthoate synthase (EC 4.1.99.29). Genes: mqnD (FPZ49_17330, A0A559K9C3)
  cyclic dehypoxanthinylfutalosinate = 1,4-dihydroxy-6-naphthoate + dihydroxyacetone [RHEA:33087]
Member: chorismate dehydratase (EC 4.2.1.151). Genes: mqnA (FPZ49_02620, A0A559KHK6)
  chorismate = 3-[(1-carboxyvinyl)-oxy]benzoate + H2O [RHEA:40051]
